Organism: Acinetobacter marinus. Proteins placed by automatic annotation (unreviewed entries).

Sub-pathway: (S)-malate from isocitrate
Step 2 of 2: malate synthase (EC 2.3.3.9). Genes: glcB (SAMN05421749_101146, A0A1G6GMJ2)
  glyoxylate + acetyl-CoA + H2O = (S)-malate + CoA + H(+) [RHEA:18181]

Pathway: glyoxylate cycle (carbohydrate metabolism) in Acinetobacter marinus.
